Organism: Aquilegia oxysepala
Source: MapMan bin assignment (PLAZA 5.0)

Photoreceptor (3):
Aqoxy2G01922, Aqoxy5G00936, Aqoxy6G03060

Regulator kinase (1):
Aqoxy2G03597

Signalling factor (3):
Aqoxy2G00670, Aqoxy3G00669, Aqoxy3G03363

Signalling factor (1):
Aqoxy4G03299

MapMan bin: External stimuli response > light > UV-A/blue light > phototropin-mediated photoperception
Identifier: 26.1.2.2
Parent bin: External stimuli response > light > UV-A/blue light
Child terms with annotated genes: External stimuli response > light > UV-A/blue light > phototropin-mediated photoperception > phototropin photoreceptor (3); External stimuli response > light > UV-A/blue light > phototropin-mediated photoperception > regulator kinase (BLUS) (1); External stimuli response > light > UV-A/blue light > phototropin-mediated photoperception > phototropin signalling factor (PKS) (3); External stimuli response > light > UV-A/blue light > phototropin-mediated photoperception > phototropin signalling factor (RPT2) (1)
